EMBL GEMs Desulfonatronum thiosulfatophilum ASO4 2: Alternate Carbon Metabolism
Organism: Desulfonatronum thiosulfatophilum ASO4 2
53 reactions and 46 genes.
The model file names no subsystems; reactions are grouped by the subsystem or pathway that their identifiers have in BiGG, VMH, KEGG or MetaCyc, so a group may be only a fragment of its pathway.

reaction | equation | compartment | EC | gene rule | PMID
2hh24dd hydratase | H2O + 2-Hydroxyhepta-2-4-dienedioate → 2,4-Dihydroxyhept-2-enedioate | cytosol | - | WP_092121122.1 | -
2,4-dihydroxyhept-2-ene-1,7-dioic acid aldolase | 2,4-Dihydroxyhept-2-enedioate → Pyruvate + Succinic semialdehyde | cytosol | 4.1.2.52 | - | -
Arabinose-5-phosphate isomerase | D-Ribulose 5-phosphate ⇌ D-Arabinose 5-phosphate | cytosol | 5.3.1.13 | WP_092116510.1 or WP_092123034.1 | -
Acetaldehyde:ferredoxin oxidoreductase | Acetaldehyde + H2O + Ferredoxin (oxidized form 4:2) → Acetate + 3 H+ + Ferredoxin (reduced form 4:2) | cytosol | - | WP_092117287.1 | -
Butyraldehyde:ferredoxin oxidoreductase | Butanal + H2O + Ferredoxin (oxidized form 4:2) ⇌ Butyrate (n-C4:0) + 3 H+ + Ferredoxin (reduced form 4:2) | cytosol | - | WP_092117287.1 | -
Pyruvate synthase | 2-Oxobutanoate + CoA + Ferredoxin (oxidized form 4:2) ⇌ CO2 + H+ + Propanoyl-CoA + Ferredoxin (reduced form 4:2) | cytosol | - | - | -
4-methyl-2-oxopentaoate dehydrogenase (ferredoxin) | 4-Methyl-2-oxopentanoate + CoA + Ferredoxin (oxidized form 4:2) ⇌ CO2 + H+ + Isovaleryl-CoA + Ferredoxin (reduced form 4:2) | cytosol | - | - | -
3-methyl-2-oxobutanoate dehydrogenase (ferredoxin) | 3-Methyl-2-oxobutanoate + CoA + Ferredoxin (oxidized form 4:2) ⇌ CO2 + H+ + Isobutyryl-CoA + Ferredoxin (reduced form 4:2) | cytosol | - | - | -
3-oxoacid CoA-transferase (Succinyl-CoA: 3-methylbutanoate) | Succinyl-CoA + 3-Methylbutanoic acid ⇌ Succinate + Isovaleryl-CoA | cytosol | - | - | -
Phosphate acetyltransferase | Phosphate + Propanoyl-CoA → CoA + Propanoyl phosphate | cytosol | 2.3.1.8 | WP_092123287.1 | -
Propionate kinase | ADP + Propanoyl phosphate ⇌ ATP + Propionate (n-C3:0) | cytosol | 2.7.2.15 | WP_092123285.1 | -
N-acetylmuramate 6-phosphate hydrolase | N-acetylmuramate 6-phosphate + H2O → N-Acetyl-D-glucosamine 6-phosphate + D-Lactate | cytosol | 4.2.1.126 | - | -
N-Acetylneuraminate lyase | N-Acetylneuraminate → N-Acetyl-D-mannosamine + Pyruvate | cytosol | 4.1.3.3 | - | -
Alcohol dehydrogenase (methanol) | Methanol + NAD+ ⇌ Formaldehyde + H+ + NADH | cytosol | 1.1.1.244 | WP_092117265.1 | -
Alcohol dehydrogenase (glycerol) | D-Glyceraldehyde + H+ + NADH ⇌ Glycerol + NAD+ | cytosol | 1.1.1.72 | WP_092117271.1 | -
Alcohol dehydrogenase (butanol) | NAD+ + Butanol ⇌ Butanal + H+ + NADH | cytosol | 1.1.1, 1.1.1.- | WP_092117265.1 or WP_092117271.1 | -
L-fucose isomerase | D Arabinose ⇌ D-Ribulose | cytosol | 5.3.1.3 | WP_092119644.1 | -
3,5-cyclic-nucleotide phosphodiesterase | H2O + Cyclic diguanosine monophosphate → H+ + 5-Phosphoguanylyl(3->5)guanosine | cytosol | - | WP_092117269.1 or WP_092118247.1 or WP_092119198.1 or WP_092119536.1 or WP_092119883.1 or WP_092120995.1 or WP_092121033.1 or WP_092122875.1 or WP_092123125.1 or WP_092123265.1 | -
Diacetylchitobiose-6-phosphate hydrolase | Diacetylchitobiose-6-phosphate + H2O → N-Acetyl-D-glucosamine + N-Acetyl-D-glucosamine 6-phosphate | cytosol | - | - | -
Beta-fructofuranosidase | H2O + Sucrose 6-phosphate → D-Fructose + D-Glucose 6-phosphate | cytosol | 3.2.1.26 | - | -
Xylose isomerase | D-Glucose ⇌ D-Fructose | cytosol | 5.3.1.5 | - | -
Phosphoglucomutase | D-Glucose 1-phosphate ⇌ D-Glucose 6-phosphate | cytosol | 5.4.2.5 | WP_092119781.1 | -
Glycerol-3-phosphate dehydrogenase (NADP) | Glycerol 3-phosphate + NADP+ ⇌ Dihydroxyacetone phosphate + H+ + NADPH | cytosol | 1.1.1.94 | WP_092117724.1 | -
Hydroxypyruvate reductase (NADH) | H+ + Hydroxypyruvate + NADH → (R)-Glycerate + NAD+ | cytosol | 1.1.1.81 | WP_092121847.1 | -
Ketoinositol reductase | Myo-Inositol + NADP+ ⇌ H+ + NADPH + 2-Inosose | cytosol | - | WP_092117667.1 | -
2-methylcitrate dehydratase | 2-Methylcitrate → Cis-2-Methylaconitate + H2O | cytosol | 4.2.1.79 | - | -
2-methylisocitrate dehydratase | Cis-2-Methylaconitate + H2O ⇌ Methylisocitrate | cytosol | 4.2.1.99 | WP_092117040.1 | -
Phenylacetate-CoA ligase | ATP + CoA + Phenylacetic acid → AMP + Phenylacetyl-CoA + Diphosphate | cytosol | 6.2.1.30 | WP_092117877.1 or WP_092122185.1 or WP_092122344.1 or WP_092123237.1 | -
Phosphoglycolate phosphatase | 2-Phosphoglycolate + H2O → Glycolate + Phosphate | cytosol | 3.1.3.18 | WP_092116062.1 or WP_092118753.1 | -
Glycolate oxidase | Glycolate + Ubiquinone-8 → Glyoxylate + Ubiquinol-8 | cytosol | - | WP_092122777.1 | -
Glycolate oxidase | Glycolate + Menaquinone 8 → Glyoxylate + Menaquinol 8 | cytosol | - | WP_092122777.1 or (WP_092123289.1 and WP_092123327.1) | -
Glycolate oxidase | 2-Demethylmenaquinone 8 + Glycolate → 2-Demethylmenaquinol 8 + Glyoxylate | cytosol | - | WP_092122777.1 | -
Phosphomannomutase | D-Mannose 1-phosphate ⇌ D-Mannose 6-phosphate | cytosol | 5.4.2.8 | WP_092116043.1 | -
Propanal:ferredoxin oxidoreductase | H2O + Propanal + Ferredoxin (oxidized form 4:2) → 3 H+ + Propionate (n-C3:0) + Ferredoxin (reduced form 4:2) | cytosol | - | WP_092117287.1 | -
Ribokinase | ATP + D-Ribose → ADP + H+ + Alpha-D-Ribose 5-phosphate | cytosol | 2.7.1.15 | - | -
Trehalose-6-phosphate hydrolase | H2O + Alpha,alpha'-Trehalose 6-phosphate → D-Glucose 6-phosphate + D-Glucose | cytosol | 3.2.1.93 | WP_092116601.1 | -
UDPglucose 4-epimerase | UDPglucose ⇌ UDPgalactose | cytosol | 5.1.3.2 | WP_092116446.1 or WP_092117661.1 or WP_092117664.1 or WP_092121987.1 or WP_092122906.1 or WP_092123392.1 | -
L-xylulokinase | ATP + L-Xylulose → ADP + H+ + L-Xylulose 5-phosphate | cytosol | 2.7.1.53 | - | -
L-xylulose 5-phosphate 3-epimerase | L-Xylulose 5-phosphate → L-Ribulose 5-phosphate | cytosol | 5.1.3.22 | - | -
L-ribulose-phosphate 4-epimerase | L-Ribulose 5-phosphate ⇌ D-Xylulose 5-phosphate | cytosol | 5.1.3.4 | WP_092116863.1 | -
Amylomaltase (maltotriose) | Maltose + Maltotriose → D-Glucose + Maltotetraose | cytosol | 2.4.1.25 | WP_092121310.1 | -
Amylomaltase (maltotetraose) | Maltose + Maltotetraose → D-Glucose + Maltopentaose | cytosol | 2.4.1.25 | WP_092121310.1 | -
Amylomaltase (maltopentaose) | Maltose + Maltopentaose → D-Glucose + Maltohexaose | cytosol | 2.4.1.25 | WP_092121310.1 | -
Amylomaltase (maltohexaose) | Maltose + Maltohexaose → D-Glucose + Maltoheptaose | cytosol | 2.4.1.25 | WP_092121310.1 | -
Maltooligosyltrehalose synthase (maltoheptaose) | Maltoheptaose → Maltopentaosyltrehalose | cytosol | - | WP_092119929.1 | -
Maltooligosyltrehalose trehalohydrolase (maltopentaosyltrehalose) | H2O + Maltopentaosyltrehalose → Maltopentaose + Trehalose | cytosol | - | WP_092122277.1 | -
Maltooligosyltrehalose synthase (maltopentaose) | Maltopentaose → Maltotriosyltrehalose | cytosol | - | WP_092119929.1 | -
Maltooligosyltrehalose trehalohydrolase (maltotriosyltrehalose) | H2O + Maltotriosyltrehalose → Maltotriose + Trehalose | cytosol | - | WP_092122277.1 | -
Maltose trehalose isomerase | Trehalose ⇌ Maltose | cytosol | 5.4.99.16 | WP_092121304.1 | -
Maltooligosyltrehalose synthase (maltohexaose) | Maltohexaose → Maltotetraosyltrehalose | cytosol | - | WP_092119929.1 | -
Maltooligosyltrehalose trehalohydrolase (maltotetraosyltrehalose) | H2O + Maltotetraosyltrehalose → Maltotetraose + Trehalose | cytosol | - | WP_092122277.1 | -
Maltooligosyltrehalose synthase (maltotetraose) | Maltotetraose → Maltosyltrehalose | cytosol | - | WP_092119929.1 | -
Maltooligosyltrehalose trehalohydrolase (maltosyltrehalose) | H2O + Maltosyltrehalose → Maltose + Trehalose | cytosol | - | WP_092122277.1 | -